N(7)-methylguanine-tRNA biosynthesis in Streptomyces cinnamoneus

Class: tRNA modification. Proteins placed by automatic annotation (unreviewed entries).

Member: tRNA (guanine(46)-N(7))-methyltransferase (EC 2.1.1.33). Genes: trmB (BLA24_19025, A0A2G1XHX7)
  guanosine(46) in tRNA + S-adenosyl-L-methionine = N(7)-methylguanosine(46) in tRNA + S-adenosyl-L-homocysteine [RHEA:42708]
